Ectoine biosynthesis in Glycomyces terrestris

Class: Amine and polyamine biosynthesis. Proteins placed by automatic annotation (unreviewed entries).

Sub-pathway: L-ectoine from L-aspartate 4-semialdehyde
Step 1 of 3: diaminobutyrate--2-oxoglutarate transaminase (EC 2.6.1.76). Genes: ectB (EIW28_06110, A0A426UZY4)
  L-2,4-diaminobutanoate + 2-oxoglutarate = L-aspartate 4-semialdehyde + L-glutamate [RHEA:11160]
Step 2 of 3: diaminobutyrate acetyltransferase (EC 2.3.1.178). Genes: ectA (EIW28_06105, A0A426V007)
  L-2,4-diaminobutanoate + acetyl-CoA = (2S)-4-acetamido-2-aminobutanoate + CoA + H(+) [RHEA:16901]
Step 3 of 3: ectoine synthase (EC 4.2.1.108). Genes: ectC (EIW28_06115, A0A426UZZ5)
  (2S)-4-acetamido-2-aminobutanoate = L-ectoine + H2O [RHEA:17281]
